KBase model GCF_001191005.1: Folate biosynthesis
Organism: Massilia sp. NR 4-1
15 reactions and 26 genes.
The model file names no subsystems; reactions are grouped by the subsystem or pathway that their identifiers have in BiGG, VMH, KEGG or MetaCyc, so a group may be only a fragment of its pathway.

- NADH + H+ + Dihydrobiopterin <-> NAD + Tetrahydrobiopterin in the cytosol. 5,6,7,8-tetrahydrobiopterin:NAD+ oxidoreductase (EC 1.5.1.34, 1.6.99.7), encoded by ACZ75_RS22440. KEGG R01793.
- NADPH + H+ + Dihydrobiopterin <-> NADP + Tetrahydrobiopterin in the cytosol. 5,6,7,8-tetrahydrobiopterin:NADP+ oxidoreductase (EC 1.5.1.34), encoded by ACZ75_RS22440. KEGG R01794.
- L-Glutamine + Chorismate <-> L-Glutamate + ADC in the cytosol. chorismate:L-glutamine aminotransferase (EC 2.6.1.85), encoded by ACZ75_RS15365 or ACZ75_RS15365 or ACZ75_RS18750. KEGG R01716.
- ATP + L-Glutamate + Dihydropteroate -> ADP + Phosphate + H+ + Dihydrofolate in the cytosol. 7,8-dihydropteroate:L-glutamate ligase (ADP-forming) (EC 6.3.2.12, 6.3.2.17), encoded by ACZ75_RS25990. KEGG R02237.
- ATP + L-Glutamate + Tetrahydrofolate -> ADP + Phosphate + H+ + THF-L-glutamate in the cytosol. Tetrahydrofolate:L-glutamate gamma-ligase (ADP-forming) (EC 6.3.2.17), encoded by ACZ75_RS25990. KEGG R00942.
- ADC -> Pyruvate + H+ + ABEE in the cytosol. 4-amino-4-deoxychorismate pyruvate-lyase (EC 4.1.3.38), encoded by ACZ75_RS18750. KEGG R05553.
- ABEE + 2-Amino-4-hydroxy-6-hydroxymethyl-7-8-dihydropteridinediphosphate -> PPi + H+ + Dihydropteroate in the cytosol. 2-amino-4-hydroxy-6-hydroxymethyl-7,8-dihydropteridine-diphosphate:4-aminobenzoate 2-amino-4-hydroxydihydropteridine-6-methenyltransferase (EC 2.5.1.15), encoded by ACZ75_RS09210. KEGG R03067.
- ABEE + 6-hydroxymethyl dihydropterin <-> H2O + Dihydropteroate in the cytosol. 2-amino-4-hydroxy-6-hydroxymethyl-7,8-dihydropteridine:4-aminobenzoate 2-amino-4-hydroxydihydropteridine-6-methenyltransferase (EC 2.5.1.15), encoded by ACZ75_RS09210. KEGG R03066.
- H2O + GTP -> Formamidopyrimidine nucleoside triphosphate in the cytosol. GTP 8,9-hydrolase (EC 3.5.4.16), encoded by ACZ75_RS20385. KEGG R00428.
- H2O + Formamidopyrimidine nucleoside triphosphate <-> Formate + H+ + 2,5-Diaminopyrimidine nucleoside triphosphate in the cytosol. formamidopyrimidine nucleoside triphosphate amidohydrolase (EC 3.5.4.16), encoded by ACZ75_RS20385. KEGG R05046.
- 2,5-Diaminopyrimidine nucleoside triphosphate <-> 2,5-Diamino-6-(5'-triphosphoryl-3',4'-trihydroxy-2'-oxopentyl)- amino-4-oxopyrimidine in the cytosol. 2,5-Diaminopyrimidine nucleoside triphosphate mutase (EC 3.5.4.16), encoded by ACZ75_RS20385. KEGG R05048.
- 2,5-Diamino-6-(5'-triphosphoryl-3',4'-trihydroxy-2'-oxopentyl)- amino-4-oxopyrimidine -> H2O + 7,8-Dihydroneopterin 3'-triphosphate in the cytosol. 2-Amino-4-hydroxy-6-(erythro-1,2,3-trihydroxypropyl) dihydropteridine triphosphate hydrolase (EC 3.5.4.16), encoded by ACZ75_RS20385. KEGG R04639.
- 3 H2O + 7,8-Dihydroneopterin 3'-triphosphate -> 3 Phosphate + 3 H+ + Dihydroneopterin in the cytosol. 2-Amino-4-hydroxy-6-(erythro-1,2,3-trihydroxypropyl) dihydropteridine triphosphate phosphohydrolase (alkaline optimum) (EC 3.1.3.1), encoded by ACZ75_RS16850 and ACZ75_RS23865 and ACZ75_RS04875 and ACZ75_RS15480 and ACZ75_RS23735 and ACZ75_RS00445 and ACZ75_RS06555 and ACZ75_RS15485 and ACZ75_RS20480 and ACZ75_RS22830 and ACZ75_RS26460 and ACZ75_RS26380 and ACZ75_RS17760 and ACZ75_RS10945 and ACZ75_RS18520 and ACZ75_RS22835 and ACZ75_RS24365 and ACZ75_RS08910. KEGG R04620.
- Dihydroneopterin <-> Glycolaldehyde + 6-hydroxymethyl dihydropterin in the cytosol. 2-amino-4-hydroxy-6-(D-erythro-1,2,3-trihydroxypropyl)-7,8-dihydropteridine glycolaldehyde-lyase (EC 4.1.2.25), encoded by ACZ75_RS17265. KEGG R03504.
- ATP + 6-hydroxymethyl dihydropterin <-> AMP + H+ + 2-Amino-4-hydroxy-6-hydroxymethyl-7-8-dihydropteridinediphosphate in the cytosol. ATP:2-amino-4-hydroxy-6-hydroxymethyl-7,8-dihydropteridine 6'-pyrophosphotransferase (EC 2.7.6.3), encoded by ACZ75_RS21865. KEGG R03503.

Genes: ACZ75_RS09210, ACZ75_RS17265, ACZ75_RS20385, ACZ75_RS21865, ACZ75_RS16850, ACZ75_RS23865, ACZ75_RS04875, ACZ75_RS15480, ACZ75_RS23735, ACZ75_RS00445, ACZ75_RS06555, ACZ75_RS15485, ACZ75_RS20480, ACZ75_RS22830, ACZ75_RS26460, ACZ75_RS26380, ACZ75_RS17760, ACZ75_RS10945, ACZ75_RS18520, ACZ75_RS22835, ACZ75_RS24365, ACZ75_RS08910, ACZ75_RS22440, ACZ75_RS18750, ACZ75_RS15365, ACZ75_RS25990